# Nutrient uptake > phosphorus assimilation > phosphate signalling

Organism: Cucumis sativus
Source: MapMan bin assignment (MapMan store resource 536)

Nutrient uptake > phosphorus assimilation > phosphate signalling > transcription factor (PHR1) (3):
csav3_3g010950, csav3_1g045130, csav3_3g028240

Nutrient uptake > phosphorus assimilation > phosphate signalling > regulatory protein (SPX) (5):
- csav3_1g030190
- csav3_2g002890
- csav3_3g046460
- csav3_5g038190
- csav3_6g009000

Identifier: 25.3.1
Parent bin: Nutrient uptake > phosphorus assimilation
Child terms with annotated genes: Nutrient uptake > phosphorus assimilation > phosphate signalling > transcription factor (PHR1) (3); Nutrient uptake > phosphorus assimilation > phosphate signalling > regulatory protein (SPX) (5)
